EMBL GEMs Phaeobacter porticola P97: Fatty acid activation
Organism: Phaeobacter porticola P97
3 reactions and 4 genes.
The model file names no subsystems; reactions are grouped by the subsystem or pathway that their identifiers have in BiGG, VMH, KEGG or MetaCyc, so a group may be only a fragment of its pathway.

- ATP + CoA + Hexadecanoate (n-C16:0) -> AMP + Palmitoyl-CoA (n-C16:0CoA) + Diphosphate in the cytosol. Fatty acid  CoA ligase  hexadecanoate (EC 6.2.1.3), encoded by WP_072503487.1 or WP_072505054.1 or WP_072505965.1 or WP_072506523.1.
- ATP + CoA + Hexadecenoate (n-C16:1) -> AMP + Hexadecenoyl-CoA (n-C16:1CoA) + Diphosphate in the cytosol. Fatty acid  CoA ligase  hexadecenoate, encoded by WP_072505054.1 or WP_072505965.1.
- ATP + CoA + Octadecenoate (n-C18:1) -> AMP + Octadecenoyl-CoA (n-C18:1CoA) + Diphosphate in the cytosol. Fatty acid  CoA ligase  octadecenoate, encoded by WP_072505054.1 or WP_072505965.1.